One subsystem of EMBL GEMs Bacteroides ihuae Marseille P2824, a genome-scale metabolic model of Bacteroides ihuae Marseille P2824: 19 reactions and 16 genes.
The model file names no subsystems; reactions are grouped by the subsystem or pathway that their identifiers have in BiGG, VMH, KEGG or MetaCyc, so a group may be only a fragment of its pathway.

reaction | equation | compartment | EC | gene rule | PMID
D-alanine-D-alanine dipeptidase | D-Alanyl-D-alanine + H2O → 2 D-Alanine | cytosol | 3.4.13.22 | WP_071147657.1 | -
Murein D,D-endopeptidase (murein5px4p) (periplasm) | H2O + Two disacharide linked murein units, pentapeptide crosslinked tetrapeptide (A2pm->D-ala) (middle of chain) → Two linked disacharide pentapeptide and tetrapeptide murein units (uncrosslinked, middle of chain) | periplasm | - | WP_071147571.1 | -
Murein D,D-endopeptidase (murein4px4px4p) (periplasm) | H2O + Three disacharide linked murein units (tetrapeptide crosslinked tetrapeptide (A2pm->D-ala) & tetrapeptide corsslinked tetrapeptide (A2pm->D-ala)) (middle of chain) → Three disacharide linked murein units (tetrapeptide crosslinked tetrapeptide (A2pm->D-ala), one uncrosslinked tetrapaptide) (middle of chain) | periplasm | - | WP_071147571.1 | -
Murein lytic transglycosylase (murein4px4p4p) (periplasm) | Three disacharide linked murein units (tetrapeptide crosslinked tetrapeptide (A2pm->D-ala), one uncrosslinked tetrapaptide) (middle of chain) → N-Acetyl-D-glucosamine(anhydrous)N-Acetylmuramyl-tetrapeptide + Two disacharide linked murein units, tetrapeptide corsslinked tetrapeptide (A2pm->D-ala) (middle of chain) | periplasm | - | WP_071145129.1 or WP_071147118.1 | -
N-Acetyl-D-glucosamine(anhydrous)N-Acetylmuramyl-tetrapeptide amidase (periplasm) | N-Acetyl-D-glucosamine(anhydrous)N-Acetylmuramyl-tetrapeptide + H2O → L-alanine-D-glutamate-meso-2,6-diaminoheptanedioate-D-alanine + N-Acetyl-D-glucosamine(anhydrous)N-Acetylmuramic acid | periplasm | - | WP_071145712.1 | -
Murein D,D-endopeptidase (murein4px4p) (periplasm) | H2O + Two disacharide linked murein units, tetrapeptide corsslinked tetrapeptide (A2pm->D-ala) (middle of chain) → Two linked disacharide tetrapeptide murein units (uncrosslinked, middle of chain) | periplasm | - | WP_071147571.1 | -
Murein lytic transglycosylase (murein4p4p) (periplasm) | Two linked disacharide tetrapeptide murein units (uncrosslinked, middle of chain) → 2 N-Acetyl-D-glucosamine(anhydrous)N-Acetylmuramyl-tetrapeptide | periplasm | - | WP_071145129.1 or WP_071147118.1 | -
Murein L,D-endopeptidase (murein3px3p) (periplasm) | H2O + Two disacharide linked murein units, tripeptide crosslinked tripeptide (A2pm->A2pm) (middle of chain) → Two linked disacharide tripeptide murein units (uncrosslinked, middle of chain) | periplasm | - | WP_071144806.1 or WP_071144955.1 or WP_071146642.1 or WP_071147119.1 or WP_071147872.1 | -
Murein lytic transglycosylase (murein3p3p) (periplasm) | Two linked disacharide tripeptide murein units (uncrosslinked, middle of chain) → 2 N-Acetyl-D-glucosamine(anhydrous)N-Acetylmuramyl-tripeptide | periplasm | - | WP_071145129.1 or WP_071147118.1 | -
N-Acetyl-D-glucosamine(anhydrous)N-Acetylmuramyl-tripeptide amidase (periplasm) | N-Acetyl-D-glucosamine(anhydrous)N-Acetylmuramyl-tripeptide + H2O → L-alanine-D-glutamate-meso-2,6-diaminoheptanedioate + N-Acetyl-D-glucosamine(anhydrous)N-Acetylmuramic acid | periplasm | - | WP_071145712.1 | -
GlcNAc-anhMurNAc tripeptide transport in via proton symport (periplasm) | N-Acetyl-D-glucosamine(anhydrous)N-Acetylmuramyl-tripeptide [periplasm] + H+ [periplasm] → N-Acetyl-D-glucosamine(anhydrous)N-Acetylmuramyl-tripeptide [cytosol] + H+ [cytosol] | several | - | WP_071144902.1 or WP_071147391.1 | -
N-Acetyl-D-glucosamine(anhydrous)N-Acetylmuramyl-tripeptide amidase | N-Acetyl-D-glucosamine(anhydrous)N-Acetylmuramyl-tripeptide + H2O → L-alanine-D-glutamate-meso-2,6-diaminoheptanedioate + N-Acetyl-D-glucosamine(anhydrous)N-Acetylmuramic acid | cytosol | - | WP_071145712.1 | -
L-alanyl-gamma-D-glutamyl-meso-diaminopimelate hydrolase | L-alanine-D-glutamate-meso-2,6-diaminoheptanedioate + H2O → Meso-2,6-Diaminoheptanedioate + L-alanine-D-glutamate | cytosol | - | - | -
L-alanyl-gamma-glutamate epimerase | L-alanine-D-glutamate ⇌ L-alanine-L-glutamate | cytosol | 5.1.1.20 | WP_071144994.1 | -
L-alanyl-gamma-L-glutamate peptidase | L-alanine-L-glutamate + H2O → L-Alanine + L-Glutamate | cytosol | 3.4.13.18 | WP_071144896.1 or WP_071147106.1 | -
N-Acetyl-D-glucosamine(anhydrous)N-Acetylmuramyl beta -1,4-N-acetylglucosaminidase | N-Acetyl-D-glucosamine(anhydrous)N-Acetylmuramic acid + H2O → N-Acetyl-D-glucosamine + 1,6-anhydrous-N-Acetylmuramate | cytosol | - | - | -
N-acetylglucosamine kinase | N-Acetyl-D-glucosamine + ATP → N-Acetyl-D-glucosamine 6-phosphate + ADP + H+ | cytosol | 2.7.1.59 | - | -
1,6-anhydrous-N-Acetylmuramate kinase | 1,6-anhydrous-N-Acetylmuramate + ATP + H2O → N-acetylmuramate 6-phosphate + ADP + H+ | cytosol | - | WP_071144813.1 | -
Murein lytic transglycosylase (murein4p3p) (periplasm) | Two linked disacharide tetrapeptide and tripeptide murein units (uncrosslinked, middle of chain) → N-Acetyl-D-glucosamine(anhydrous)N-Acetylmuramyl-tripeptide + N-Acetyl-D-glucosamine(anhydrous)N-Acetylmuramyl-tetrapeptide | periplasm | - | WP_071145129.1 or WP_071147118.1 | -

Subsystem: Murein Recycling